Betaine biosynthesis via choline pathway in Rasamsonia emersonii CBS 393.64

Class: Amine and polyamine biosynthesis. Proteins placed by automatic annotation (unreviewed entries).

Sub-pathway: betaine aldehyde from choline (monooxygenase route)
Step 1 of 1: choline monooxygenase (EC 1.14.15.7). Genes: T310_0591 (A0A0F4Z6B4)
  choline + 2 reduced [2Fe-2S]-[ferredoxin] + O2 + 2 H(+) = betaine aldehyde hydrate + 2 oxidized [2Fe-2S]-[ferredoxin] + H2O [RHEA:17769]
